Organism: Pan paniscus
Source: Rat Genome Database Pathway Ontology annotations
Evidence codes: ISO sequence orthology

Genes annotated directly: ISO from SMPDB (60):
ABCC8, ABCC9, ADRB1, AGTR1, ALG10B, ATP1A1, ATP1A2, ATP1A3, ATP1A4, ATP1B1, ATP1B2, ATP1B3, ATP1B4, ATP2A2, CACNA1C, CACNA1G, CACNA1H, CACNA2D2, CACNB1, CALM1, CHRM2, DLG1, FXYD2, HCN4, ITPR1,
KCNA5, KCND3, KCNE1, KCNE2, KCNH2, KCNIP2, KCNJ11, KCNJ2, KCNJ3, KCNJ4, KCNJ5, KCNJ8, KCNK1, KCNQ1, MYLK, PLCB1, PLN, PRKACA, PRKAR1A, RYR2, SCN5A, SLC8A1, SNTA1, SNTB1, SNTB2,
TNNC1, TNNC2, TNNI1, TNNI2, TNNI3, TNNT1, TNNT2, TNNT3, TPM1, TPM2

Pathway: pindolol pharmacodynamics pathway
The pathway of pindolol-target interaction and of the biochemical or physiological responses to drug. The drug is non-selective blocker of adrenergic receptor beta. Genetic variations can cause differences in the response of the organism to the drug.
Identifier: PW:0002264
Parent terms: is a pindolol drug pathway
